Porphyrin and chlorophyll metabolism in unclassified Lactobacillus (metagenomic species pangenome msp_1947)
Subsystem of Gut microbiome atlas model msp_1947, a genome-scale metabolic model of unclassified Lactobacillus (metagenomic species pangenome msp_1947). It holds 12 reactions.
The model file names no subsystems; reactions are grouped by the subsystem or pathway that their identifiers have in BiGG, VMH, KEGG or MetaCyc, so a group may be only a fragment of its pathway.

- 2 5-Aminolevulinate -> 2 H2O + H+ + Porphobilinogen in the cytosol. 5-Aminolevulinate hydro-lyase(adding 5-aminolevulinate and (EC 4.2.1.24), no gene assigned.
- H2O + 4 Porphobilinogen -> 4 NH3 + Hydroxymethylbilane in the cytosol. Porphobilinogen ammonia-lyase (polymerizing) (EC 2.5.1.61, 4.3.1.8), no gene assigned.
- Hydroxymethylbilane <-> H2O + UroporphyrinogenIII in the cytosol. Hydroxymethylbilane hydro-lyase(cyclizing) (EC 4.2.1.75), no gene assigned.
- Protoporphyrin + Fe2+ -> Heme + 2 H+ in the cytosol. Protoporphyrin ferro-lyase (EC 4.99.1.1), no gene assigned.
- 5-Aminolevulinate <-> L-Glutamate1-semialdehyde in the cytosol. (S)-4-Amino-5-oxopentanoate 4,5-aminomutase (EC 5.4.3.8), no gene assigned.
- NADPH + H+ + L-Glutamyl-tRNA-Glu <-> NADP + L-Glutamate1-semialdehyde + tRNA-Glu in the cytosol. L-glutamate-semialdehyde: NADP+ (EC 1.2.1.70), no gene assigned.
- ATP + L-Glutamate + H+ + tRNA-Glu -> PPi + AMP + L-Glutamyl-tRNA-Glu in the cytosol. L-Glutamate:tRNA(Glu) ligase (AMP-forming) (EC 6.1.1.17, 6.1.1.24), no gene assigned.
- O2 + 2 Bilirubin -> 2 H2O + 2 Biliverdin in the cytosol. Bilirubin:oxygen oxidoreductase (EC 1.3.3.5), no gene assigned.
- S-Adenosyl-L-methionine + Precorrin 4 <-> S-Adenosyl-homocysteine + H+ + Precorrin 5 in the cytosol. S-adenosyl-L-methionine:precorrin-4 C11 methyltransferase (EC 2.1.1.133), no gene assigned.
- S-Adenosyl-L-methionine + Cobalt-precorrin 4 <-> S-Adenosyl-homocysteine + Cobalt-precorrin 5 in the cytosol. cobalt-precorrin-4 methyltransferase (EC 2.1.1.133), no gene assigned.
- ADP + Phosphate + H+ + Adenosyl cobinamide -> ATP + 1-Aminopropan-2-ol + Adenosylcobyric acid in the cytosol. adenosylcobyric acid:(R)-1-aminopropan-2-ol ligase (ADP-forming) (EC 6.3.1.10), no gene assigned.
- ATP + (R)-1-Aminopropan-2-yl phosphate + Adenosylcobyric acid <-> ADP + Phosphate + 2 H+ + Adenosyl cobinamide phosphate in the cytosol. adenosylcobyric acid:(R)-1-aminopropan-2-yl phosphate ligase (EC 6.3.1.10), no gene assigned.